# SMAP
Organism: Homo sapiens
Evidence: text mining, prediction, high-throughput screens or automatic expansion of pathway diagrams; not curated as such by hand
Identifier: O00193
Protein name: Small acidic protein

Text-mined or predicted regulation:
- EGF (Pro-epidermal growth factor) acts on SMAP [BEL-Large-Corpus; PMID 17081983]
- Transcription factors without a cited paper, each regulates transcription of SMAP: CTCF, E2F1, E2F4, ESR1, ETS1, FOXA1, FOXP1, GATA2, STAT1, TP53 [PAZAR, DoRothEA confidence D]; SIX5 [ENCODE-proximal]; TFAP2C [ENCODE-proximal, JASPAR, PAZAR, DoRothEA confidence C]
- Phosphorylation at Ser127 by EGF [BEL-Large-Corpus; PMID 17081983]
- Phosphorylation at Ser136 by EGF [BEL-Large-Corpus; PMID 17081983]
- Phosphorylation at Ser138 by EGF [BEL-Large-Corpus; PMID 17081983]
- Phosphorylation at Ser140 by EGF [BEL-Large-Corpus; PMID 17081983]